Organism: Blastomonas natatoria. Proteins placed by automatic annotation (unreviewed entries).

Member: dTDP-4-dehydrorhamnose 3,5-epimerase (EC 5.1.3.13). Genes: C7451_104202 (A0A2V3V7F9), C7451_10560 (A0A2V3VI48)
  dTDP-4-dehydro-6-deoxy-alpha-D-glucose = dTDP-4-dehydro-beta-L-rhamnose [RHEA:16969]
Member: dTDP-4-dehydrorhamnose reductase (EC 1.1.1.133). Genes: C7451_10559 (A0A2V3V6D8)
  dTDP-beta-L-rhamnose + NADP(+) = dTDP-4-dehydro-beta-L-rhamnose + NADPH + H(+) [RHEA:21796]

Pathway: dTDP-L-rhamnose biosynthesis (carbohydrate biosynthesis) in Blastomonas natatoria.
